L-threonine biosynthesis in Adhaeribacter radiodurans

Class: Amino-acid biosynthesis. Proteins placed by automatic annotation (unreviewed entries).

Sub-pathway: L-threonine from L-aspartate
Step 1 of 5: aspartate kinase (EC 2.7.2.4). Genes: HUW48_05300 (A0A7L7L3V2), HUW48_07780 (A0A7L7L595)
  L-aspartate + ATP = 4-phospho-L-aspartate + ADP [RHEA:23776]
Step 1 of 5: aspartate kinase (EC 2.7.2.4); homoserine dehydrogenase (EC 1.1.1.3). Genes: thrA (HUW48_22715, A0A7L7LCW7)
  L-aspartate + ATP = 4-phospho-L-aspartate + ADP [RHEA:23776]
  L-homoserine + NAD(+) = L-aspartate 4-semialdehyde + NADH + H(+) [RHEA:15757]
  L-homoserine + NADP(+) = L-aspartate 4-semialdehyde + NADPH + H(+) [RHEA:15761]
Step 2 of 5: aspartate-semialdehyde dehydrogenase (EC 1.2.1.11). Genes: asd (HUW48_19955, A0A7L7LBL9)
  L-aspartate 4-semialdehyde + phosphate + NADP(+) = 4-phospho-L-aspartate + NADPH + H(+) [RHEA:24284]
Step 3 of 5: homoserine dehydrogenase (EC 1.1.1.3). Genes: HUW48_03010 (A0A7L7L2N6)
  L-homoserine + NADP(+) = L-aspartate 4-semialdehyde + NADPH + H(+) [RHEA:15761]
Step 4 of 5: homoserine kinase (EC 2.7.1.39). Genes: thrB (HUW48_22720, A0A7L7LCT9)
  L-homoserine + ATP = O-phospho-L-homoserine + ADP + H(+) [RHEA:13985]
Step 5 of 5: threonine synthase (EC 4.2.3.1). Genes: thrC (HUW48_22725, A0A7L7LCZ9)
  O-phospho-L-homoserine + H2O = L-threonine + phosphate [RHEA:10840]
